Organism: Halorubrum lacusprofundi ATCC 49239, genome GCF_000022205.1 (Euryarchaeota); 5 of 9 orthologous groups of one pathway present.

- FolE2, GTP cyclohydrolase II (COG1469; EC 3.5.4.16): HLAC_RS11310 (WP_015910973.1, 309 aa)
  GTP + H2O = 7,8-dihydroneopterin 3'-triphosphate + formate + H(+)
- NIF3, GTP cyclohydrolase II (COG0327; EC 3.5.4.16): HLAC_RS10740 (WP_015910860.1, 260 aa)
  GTP + H2O = 7,8-dihydroneopterin 3'-triphosphate + formate + H(+)
- FolP, Dihydropteroate synthase (COG0294; EC 2.5.1.15): HLAC_RS01600 (WP_012659570.1, 878 aa), HLAC_RS06885 (WP_015910117.1, 405 aa)
  (7,8-dihydropterin-6-yl)methyl diphosphate + 4-aminobenzoate = 7,8-dihydropteroate + diphosphate
- FolC, Folylpolyglutamate synthase/Dihydrofolate synthase (COG0285; EC 6.3.2.12;EC 6.3.2.17): HLAC_RS01600 (WP_012659570.1, 878 aa), HLAC_RS17600 (WP_012660348.1, 526 aa)
  7,8-dihydropteroate + L-glutamate + ATP = 7,8-dihydrofolate + ADP + phosphate + H(+); (6S)-5,6,7,8-tetrahydrofolyl-(gamma-L-Glu)(n) + L-glutamate + ATP = (6S)-5,6,7,8-tetrahydrofolyl-(gamma-L-Glu)(n+1) + ADP + phosphate + H(+)
- FolA, Dihydrofolate reductase (COG0262; EC 1.5.1.3): HLAC_RS02175 (WP_012659675.1, 175 aa), HLAC_RS10770 (WP_015910866.1, 194 aa)
  (6S)-5,6,7,8-tetrahydrofolate + NADP(+) = 7,8-dihydrofolate + NADPH + H(+)
Not found in this genome: FolE (COG0302), PhoA (COG1785), FolB (COG1539), FolK (COG0801)

Pathway or system: Folate biosynthesis.
